Organism: Pseudolabrys taiwanensis. Proteins placed by automatic annotation (unreviewed entries).

Member: acyl phosphate:glycerol-3-phosphate acyltransferase (EC 2.3.1.275). Genes: plsY (DW352_04085, A0A345ZS71)
  an acyl phosphate + sn-glycerol 3-phosphate = a 1-acyl-sn-glycero-3-phosphate + phosphate [RHEA:34075]
Member: phosphate acyltransferase (EC 2.3.1.274). Genes: plsX (DW352_06685, A0A345ZTI4)
  a fatty acyl-[ACP] + phosphate = an acyl phosphate + holo-[ACP] [RHEA:42292]

Pathway: phospholipid metabolism (lipid metabolism) in Pseudolabrys taiwanensis.
